Organism: Amphritea japonica ATCC BAA-1530. Proteins placed by automatic annotation (unreviewed entries).

Other members. Genes: AMJAP_2236 (A0A7R6PD28)

Pathway: nitrate reduction (assimilation) (nitrogen metabolism) in Amphritea japonica ATCC BAA-1530.
